Nucleocytoplasmic transport - Ictalurus punctatus (channel catfish)
KEGG pathway ipu03013
Organism: Ictalurus punctatus (channel catfish) (Eukaryotes > Animals > Fishes > Siluriformes)
Derived from the reference map by orthology, which does not show that the pathway is active here.
Class: Genetic Information Processing > Translation

Genes:
  100526699: elongation factor 1-alpha [K03231]
  eef1a1l3 (108256503): elongation factor 1-alpha-like [K03231]
  108256978: elongation factor 1-alpha [K03231]
  eef1a1b (108258313): elongation factor 1-alpha 1b [K03231]
  eef1a1a (108263602): elongation factor 1-alpha 1a [K03231]
  eef1a2 (108276238): elongation factor 1-alpha 2 [K03231]
  senp2 (108272726): sentrin-specific protease 2 isoform X1 [K03345; EC 3.4.22.68]
  nmd3 (108280593): 60S ribosomal export protein NMD3 [K07562]
  ran (100528155): GTP-binding nuclear protein Ran [K07936]
  tprb (108257839): nucleoprotein TPR [K09291]
  tpra (108277986): nucleoprotein TPR [K09291]
  ube2ib (100528733): SUMO-conjugating enzyme UBC9-A [K10577]
  ube2ia (108257257): SUMO-conjugating enzyme UBC9-B [K10577]
  sumo2a (100528483): small ubiquitin like modifier 2a [K12160]
  sumo2b (108272860): small ubiquitin-related modifier 2 [K12160]
  sumo3a (108273059): small ubiquitin-related modifier 3-like [K12160]
  sumo1 (108273359): small ubiquitin-related modifier 1 [K12160]
  ranbp2 (108261082): RANBP2-like and GRIP domain-containing protein 5\/6 isoform X1 [K12172; EC 2.3.2.-]
  ddx39b (108272881): DEAD (Asp-Glu-Ala-Asp) box polypeptide 39B [K12812; EC 5.6.2.7]
  acin1b (108267949): apoptotic chromatin condensation inducer in the nucleus [K12875]
  rbm8a (108256194): RNA-binding protein 8A [K12876]
  magoh (100528367): protein mago nashi [K12877]
  thoc1 (108267256): THO complex subunit 1 [K12878]
  thoc2 (108268858): THO complex subunit 2 [K12879]
  thoc3 (108269258): THO complex subunit 3 [K12880]
  alyref (108279173): THO complex subunit 4 [K12881]
  ncbp1 (108274938): nuclear cap-binding protein subunit 1 [K12882]
  eif4a3 (100528400): eukaryotic initiation factor 4A-III [K13025; EC 5.6.2.7]
  pnn (108270361): pinin [K13114]
  snupn (108275008): snurportin-1 [K13151]
  srrm1 (108270153): serine/arginine repetitive matrix protein 1 [K13171]
  thoc5 (108275004): THO complex subunit 5 [K13174]
  thoc6 (108280484): THO complex subunit 6 [K13175]
  thoc7 (100528192): THO complex subunit 7 [K13176]
  sec13 (100528323): protein SEC13 homolog [K14004]
  108269322: nuclear RNA export factor [K14284]
  nxf1b (108278769): nuclear RNA export factor [K14284]
  nxt2 (108268938): NTF2-related export protein 1/2 [K14285]
  xpot (108274977): exportin-T [K14288]
  108260983: exportin-5 [K14289]
  xpo1a (108258411): exportin-1 [K14290]
  xpo1b (108269901): exportin-1 isoform X1 [K14290]
  phax (108277339): phosphorylated adapter RNA export protein [K14291]
  kpnb1 (108257111): importin subunit beta-1 isoform X1 [K14293]
  pym1 (108266056): partner of Y14 and mago [K14294]
  nup50 (108279924): nuclear pore complex protein Nup50 [K14295]
  nup153 (108257272): nuclear pore complex protein Nup153 [K14296]
  nup98 (108279002): nuclear pore complex protein Nup98-Nup96 isoform X1 [K14297]
  rae1 (108271997): mRNA export factor isoform X1 [K14298]
  seh1l (108257312): nucleoporin SEH1 isoform X1 [K14299]
  nup133 (108258620): nuclear pore complex protein Nup133 [K14300]
  nup107 (108279605): nuclear pore complex protein Nup107 isoform X1 [K14301]
  nup37 (100528759): nucleoporin Nup37 [K14302]
  nup160 (108268519): nuclear pore complex protein Nup160 [K14303]
  nup85 (108272821): nuclear pore complex protein Nup85 isoform X2 [K14304]
  nup43 (108256904): nucleoporin Nup43 [K14305]
  nup62l (108268795): nuclear pore complex protein Nup62 [K14306]
  nup58 (108256583): nucleoporin p58/p45 [K14307]
  nup54 (108279119): nuclear pore complex protein Nup54 [K14308]
  nup93 (108264410): nuclear pore complex protein Nup93 [K14309]
  nup205 (108264722): nuclear pore complex protein Nup205 [K14310]
  nup188 (108279181): nuclear pore complex protein Nup188 [K14311]
  nup155 (108276962): nuclear pore complex protein Nup155 [K14312]
  nup35 (100528870): nuclear pore complex protein Nup53 [K14313]
  nup210 (108276313): nuclear pore complex protein Nup210 [K14314]
  ndc1 (108278017): nucleoporin NDC1 [K14315]
  pom121 (108276683): nuclear pore complex protein Nup121 [K14316]
  nup214 (108260123): nuclear pore complex protein Nup214 [K14317]
  nup88 (108260427): nuclear pore complex protein Nup88 [K14318]
  rangap1a (108272824): Ran GTPase-activating protein 1 [K14319]
  rangap1b (108274340): Ran GTPase-activating protein 1 [K14319]
  aaas (108265234): aladin [K14320]
  nup42 (108274809): nucleoporin-like protein 2 [K14321]
  casc3 (108258180): protein CASC3 [K14323]
  sap18 (108266571): histone deacetylase complex subunit SAP18 [K14324]
  108276766: RNA-binding protein with serine-rich domain 1 [K14325]
  upf1 (108280546): regulator of nonsense transcripts 1 [K14326; EC 5.6.2.5, 5.6.2.3]
  upf2 (108275048): regulator of nonsense transcripts 2 [K14327]
  kpna6 (108272686): importin subunit alpha-7 [K15042]
  kpna5 (108280627): importin subunit alpha-6 isoform X2 [K15042]
  kpna2 (108261381): importin subunit alpha-1 [K15043]
  108273116: importin subunit alpha-1 [K15043]
  kpna7 (108277302): importin subunit alpha-8 [K15043]
  tnpo3 (108279974): transportin-3 [K15436]
  cse1l (108254844): exportin-2 [K18423]
  xpo7 (108277085): exportin-7 [K18460]
  ddx19b (108255077): ATP-dependent RNA helicase DDX19B [K18655; EC 5.6.2.7]
  ddx19a (108275535): ATP-dependent RNA helicase DDX19A [K18655; EC 5.6.2.7]
  gle1 (108265614): nucleoporin GLE1 [K18723]
  tnpo2b (108258583): transportin-2 [K18727]
  tnpo2a (108259813): transportin-2 [K18727]
  ipo8 (108279872): importin-8 [K18755]
  ipo4 (108266422): importin-4 [K20221]
  ipo5 (100528067): importin-5 [K20222]
  ipo7 (108271002): importin-7 [K20223]
  ipo9 (108254770): importin-9 [K20224]
  tmem33 (100528271): transmembrane protein 33 [K20724]
  kpna4 (100305107): importin subunit alpha-3 [K23583]
  kpna1 (108256404): importin subunit alpha-5 [K23940]
  ahctf1 (108270161): protein ELYS [K25129]
  xpo4 (108266944): exportin-4 [K25203]
  xpo6 (108276226): exportin-6 [K25204]
